Taurine and hypotaurine metabolism - Callorhinchus milii (elephant shark)
KEGG pathway cmk00430
Organism: Callorhinchus milii (elephant shark) (Eukaryotes > Animals > other Vertebrates > Cartilaginous fishes)
Genes are placed on KEGG's reference pathway by orthology. The organism may not use every step.
Class: Metabolism > Metabolism of other amino acids

Reactions
- L-Cysteine => 3-Sulfino-L-alanine. L-Cysteine + Oxygen <=> 3-Sulfino-L-alanine (R00893, EC 1.13.11.20). Catalysed by cysteine dioxygenase: cdo1 (103181130), 103183545.
- L-Cysteate => Taurine. L-Cysteate <=> Taurine + CO2 (R01682, EC 4.1.1.15, 4.1.1.29). Catalysed by glutamate decarboxylase: 103176432, gad2 (103183601), 103171634; sulfinoalanine decarboxylase / aspartate 1-decarboxylase: 103176263, csad (103189933).
- Taurine => 5-L-Glutamyl-taurine. (5-L-Glutamyl)-peptide + Taurine <=> Peptide + 5-L-Glutamyl-taurine (R01687, EC 2.3.2.2). Catalysed by gamma-glutamyltranspeptidase / glutathione hydrolase: 103186292; gamma-glutamyltranspeptidase / glutathione hydrolase / leukotriene-C4 hydrolase: 103179505, ggt5b (103179940), 103183976, 103173721.
- 3-Sulfino-L-alanine => Hypotaurine. 3-Sulfino-L-alanine <=> Hypotaurine + CO2 (R02466, EC 4.1.1.15, 4.1.1.29). Catalysed by glutamate decarboxylase: 103176432, gad2, 103171634; sulfinoalanine decarboxylase / aspartate 1-decarboxylase: 103176263, csad.
- Hypotaurine => Taurine. Hypotaurine + NADPH + H+ + Oxygen <=> Taurine + NADP+ + H2O (R12959, EC 1.8.1.-). Catalysed by dimethylaniline monooxygenase (N-oxide forming) / hypotaurine monooxygenase: 103180025, 103180026.
- Cysteamine => Hypotaurine. Cysteamine + Oxygen <=> Hypotaurine (R02467, EC 1.13.11.19). Catalysed by cysteamine dioxygenase: adoa (103181026).

Compounds on the reference map, across all species
Pyruvate; Acetyl-CoA; L-Glutamate; 2-Oxoglutarate; Acetate; L-Alanine; Acetaldehyde; Sulfite; L-Cysteine; Acetyl phosphate; Taurine; L-Cysteate; Hypotaurine; Sulfoacetaldehyde; 3-Sulfino-L-alanine; Cysteamine; Taurocyamine; N-Phosphotaurocyamine; Taurocholate; 2-Hydroxyethanesulfonate; 5-L-Glutamyl-taurine; Aminoacetaldehyde; Sulfoacetate; Sulfoacetyl-CoA

Related pathways
- Cysteine and methionine metabolism; Glutathione metabolism; Pyruvate metabolism; Sulfur metabolism
